Organism: Lupinus albus
Source: MapMan bin assignment (PLAZA 5.0)

Genes assigned to this bin (2):
- Lalb_Chr09g0321971
- Lalb_Chr16g0377631

MapMan bin: Cell wall organisation > lignin > monolignol biosynthesis > ferulate 5-hydroxylase (F5H)
Identifier: 21.6.1.6
Parent bin: Cell wall organisation > lignin > monolignol biosynthesis
